Lipoprotein biosynthesis (diacylglyceryl transfer) in Anoxybacter fermentans

Class: Protein modification. Proteins placed by automatic annotation (unreviewed entries).

Member: phosphatidylglycerol--prolipoprotein diacylglyceryl transferase (EC 2.5.1.145). Genes: lgt (BBF96_05925, A0A3Q9HSR7)
  L-cysteinyl-[prolipoprotein] + a 1,2-diacyl-sn-glycero-3-phospho-(1'-sn-glycerol) = an S-1,2-diacyl-sn-glyceryl-L-cysteinyl-[prolipoprotein] + sn-glycerol 1-phosphate + H(+) [RHEA:56712]
